A KEGG organism pathway
Organism: Mycolicibacterium boenickei (Prokaryotes > Bacteria > Actinomycetota > Mycolicibacterium)
Derived from the reference map by orthology, which does not show that the pathway is active here.

[Reactions]
  Malonyl-CoA => 6-Methylsalicylate. Acetyl-CoA + 3 Malonyl-CoA + NADPH + H+ <=> 6-Methylsalicylate + 4 CoA + 3 CO2 + NADP+ + H2O (R07253, EC 2.3.1.165). Catalysed by 6-methylsalicylic acid synthase: ppsA (MBOE_34580).

[Other genes on the map]
  MBOE_22900: epoxide hydrolase [K21159]

[Compounds on the reference map, across all species]
L-Tyrosine; Malonyl-CoA; Chorismate; D-Mannose 1-phosphate; 6-Methylsalicylate; C-1027 Chromophore; Aromatized C-1027 chromophore; dTDP-4-dimethylamino-4,6-dideoxy-5-C-methyl-D-allose; 3,4-Dihydro-7-methoxy-2-methylene-3-oxo-2H-1,4-benzoxazine-5-carbonyl-CoA; (S)-3-Chloro-4,5-dihydroxy-beta-phenylalanyl-[pcp]; 3,4-Dihydro-7-methoxy-2-methylene-3-oxo-2H-1,4-benzoxazine-5-carboxylic acid; Calicheamicin gamma(1)I; Neocarzinostatin chromophore; 2-Amino-2-deoxyisochorismate; 3-(1-Carboxyvinyloxy)anthranilate; (S)-3-Chloro-beta-tyrosyl-[pcp]; 2-Hydroxy-7-methoxy-5-methyl-1-naphthoate; 2-Hydroxy-7-methoxy-5-methyl-1-naphthoyl-CoA; 2-Hydroxy-5-methyl-1-naphthoate; 2,7-Dihydroxy-5-methyl-1-naphthoate; Maduropeptin chromophore; Kedarcidin chromophore; 3,4-Dihydro-2-methylene-3-oxo-2H-1,4-benzoxazine-5-carboxylate; 3,4-Dihydro-7-hydroxy-2-methylene-3-oxo-2H-1,4-benzoxazine-5-carboxylate; (S)-beta-Tyrosine; (S)-beta-Tyrosyl-[pcp]; 3-(4-Hydroxyphenyl)-3-oxopropanoyl-[pcp]; 6-Methylsalicylyl-CoA; 3,6-Dimethylsalicylyl-CoA; NDP-D-mannose; NDP-4-oxo-6-deoxy-D-mannose; NDP-2,6-dideoxy-D-glycero-hex-2-enos-4-ulose; NDP-2-amino-4-oxo-2,6-dideoxy-D-galactose; NDP-2-amino-2,6-dideoxy-D-galactose; NDP-2-methylamino-2,6-dideoxy-D-galactose; 3,6,8-Trihydroxy-2-naphthoate; 3,6,7,8-Tetrahydroxy-2-naphthoate; 3-Hydroxy-6,7,8-trimethoxy-2-naphthoate; 3-Hydroxy-7,8-dimethoxy-6-isopropoxy-2-naphthoate; 3-Hydroxy-7,8-dimethoxy-6-isopropoxy-2-naphthoyl-CoA; Azatyrosine; (R)-2-Aza-beta-tyrosine; (R)-2-Aza-beta-tyrosyl-[pcp]; (R)-2-Aza-3-chloro-beta-tyrosyl-[pcp]; Calicheamicinone; Calicheamicin T0; 4-Deoxy-4-thio-alpha-D-digitoxosyl-calicheamicin T0; Calicheamicin PsAg; Calicheamicin alpha1(I); Calicheamicin alpha3(I); Orsellinate-[acp]; 2-Methoxyorsellinate-[acp]; 5-Iodo-2-methoxyorsellinate-[acp]; 3-Hydroxy-5-iodo-2-methoxyorsellinate-[acp]; 5-Iodo-2,3-dimethoxyorsellinate-[acp]; dTDP-4-hydroxyamino-4,6-dideoxy-alpha-D-glucose; dTDP-4-deoxy-4-thio-alpha-D-digitoxose; dTDP-3-O-methyl-beta-L-rhamnose; dTDP-4-ethylamino-3-O-methyl-2,4-dideoxy-L-threo-pentopyranose; 3-Hydroxyhexadeca-4,6,8,10,12,14-hexaenoyl-[acp]; 1,3,5,7,9,11,13-Pentadecaheptaene; 3-(2-Chloro-3-hydroxy-4-methoxyphenyl)-3-hydroxypropanoyl-[pcp]; dTDP-madurosamine

This pathway is Biosynthesis of enediyne antibiotics - Mycolicibacterium boenickei.
KEGG pathway mbok01059
Class: Metabolism > Metabolism of terpenoids and polyketides

Enediyne natural products are potent antitumor antibiotics produced by a variety of Actinomycetes. Enediyne has a unique structure consisting of three building blocks: aromatic, sugar and enediyne core. The enediyne core contains two acetylenic groups conjugated to a double bond in a 9- or 10-membered ring, and it is synthesized by an iterative type I polyketide synthase and other tailoring proteins. The 10-membered enediyne such as calicheamicin also contains an allylic trisulfide group, which acts as a trigger for diradical formation. This diagram shows the biosynthesis of C-1027, maduropeptin, neocarzinostatin, kedarcidin and calicheamicin. Some aromatic moieties are synthesized via iterative type I polyketide synthases, and others are derived from chorismate and aromatic amino acids such as tyrosine and azatyrosine. Finally, the aromatic and sugar building blocks are attached to the enediyne core by acyltransferases, condensation enzymes and glucosyltransferases.

[Related pathways]
  Phenylalanine, tyrosine and tryptophan biosynthesis; Polyketide sugar unit biosynthesis; Pyruvate metabolism
